beta-Alanine metabolism in unclassified Blautia (metagenomic species pangenome msp_1718)
Subsystem of Gut microbiome atlas model msp_1718, a genome-scale metabolic model of unclassified Blautia (metagenomic species pangenome msp_1718). It holds 3 reactions.
The model file names no subsystems; reactions are grouped by the subsystem or pathway that their identifiers have in BiGG, VMH, KEGG or MetaCyc, so a group may be only a fragment of its pathway.

- ATP + L-Lysine + beta-Alanine => PPi + AMP + beta-Alanyl-L-lysine in the cytosol. L-Lysine:beta-alanine ligase (AMP-forming) (EC 6.3.2.11), no gene assigned.
- ATP + L-Arginine + beta-Alanine => PPi + AMP + beta-Alanyl-L-arginine in the cytosol. L-Arginine:beta-alanine ligase (AMP-forming) (EC 6.3.2.11), no gene assigned.
- Acrylyl-CoA + FADH2 => FAD + Propionyl-CoA in the cytosol. Propanoyl-CoA:(acceptor) 2,3-oxidoreductase (EC 1.3.99.3), no gene assigned.